A KEGG organism pathway
Organism: Sander lucioperca (pikeperch) (Eukaryotes > Animals > Fishes > other Teleostei)
Derived from the reference map by orthology, which does not show that the pathway is active here.

Reaction sequence 1:
1. L-Glutamate => gamma-L-Glutamyl-L-cysteine. ATP + L-Glutamate + L-Cysteine <=> ADP + Orthophosphate + gamma-L-Glutamyl-L-cysteine (R00894, EC 6.3.2.2). Catalysed by glutamate---cysteine ligase catalytic subunit: gclc (116052817); glutamate---cysteine ligase regulatory subunit: gclm (116055255).
2. gamma-L-Glutamyl-L-cysteine => Glutathione. ATP + gamma-L-Glutamyl-L-cysteine + Glycine <=> ADP + Orthophosphate + Glutathione (R00497, EC 6.3.2.3). Catalysed by glutathione synthase: gss (116040953).

Further reactions:
- gamma-L-Glutamyl-L-cysteine => L-Cysteine + 5-Oxoproline. gamma-L-Glutamyl-L-cysteine <=> 5-Oxoproline + L-Cysteine (R02743, EC 4.3.2.9). Catalysed by gamma-glutamylcyclotransferase: ggcta (116047477), ggctb (116066659).
- 5-Oxoproline => L-Glutamate. ATP + 5-Oxoproline + 2 H2O <=> ADP + Orthophosphate + L-Glutamate (R00251, EC 3.5.2.9). Catalysed by 5-oxoprolinase (ATP-hydrolysing): oplah (116037921).
- NADPH + Glutathione disulfide => NADP+ + Glutathione. 2 Glutathione + NADP+ <=> Glutathione disulfide + NADPH + H+ (R00115, EC 1.8.1.7). Catalysed by glutathione reductase (NADPH): gsr (116052590).
- Glutathione => Glutathione disulfide. Hydrogen peroxide + 2 Glutathione <=> Glutathione disulfide + 2 H2O (R00274, EC 1.11.1.9). Catalysed by glutathione peroxidase: gpx2 (116035875), gpx7 (116038237), gpx1b (116041715), 116051243, gpx8 (116054281), gpx9 (116061458), gpx3 (116064471).
- Glutathione => Cys-Gly + L-Glutamate. Glutathione + H2O <=> Cys-Gly + L-Glutamate (R00494, EC 3.4.19.13). Catalysed by gamma-glutamyltranspeptidase / glutathione hydrolase: 116039160, 116062053, 116065333; gamma-glutamyltranspeptidase / glutathione hydrolase / leukotriene-C4 hydrolase: ggt5b (116035016), ggt1b (116035163), ggt1a (116050581), ggt5a (116050585).
- Cys-Gly => Glycine + L-Cysteine. Cys-Gly + H2O <=> L-Cysteine + Glycine (R00899, EC 3.4.11.1, 3.4.11.2). Catalysed by leucyl aminopeptidase: zgc:152830 (116054013); aminopeptidase N: anpeplb (116040137), 116048658, 116048659, 116057245, 116057257; cytosol aminopeptidase: lap3 (116034346).
- Glutathione + L-Amino acid => (5-L-Glutamyl)-L-amino acid + Cys-Gly. Glutathione + L-Amino acid <=> Cys-Gly + (5-L-Glutamyl)-L-amino acid (R01262, EC 2.3.2.2). Catalysed by gamma-glutamyltranspeptidase / glutathione hydrolase: 116039160, 116062053, 116065333; gamma-glutamyltranspeptidase / glutathione hydrolase / leukotriene-C4 hydrolase: ggt5b, ggt1b, ggt1a, ggt5a.
- (5-L-Glutamyl)-L-amino acid <=> 5-Oxoproline + L-Amino acid (R03749, EC 4.3.2.9). Catalysed by gamma-glutamylcyclotransferase: ggcta, ggctb.
- Glutathione => Glutathione disulfide. Insulin + 2 Glutathione <=> Reduced insulin + Glutathione disulfide (R02824, EC 1.8.4.2). Catalysed by protein-disulfide reductase (glutathione): txndc12 (116045821).
- Glutathione => Glutathione disulfide. Lipid hydroperoxide + 2 Glutathione <=> Lipid + Glutathione disulfide + 2 H2O (R03167, EC 1.11.1.12). Catalysed by phospholipid-hydroperoxide glutathione peroxidase: 116037299, gpx4a (116063394).
- RX + Glutathione => R-S-Glutathione. RX + Glutathione <=> Halide + R-S-Glutathione (R03522, EC 2.5.1.18). Catalysed by glutathione S-transferase: 116040987, 116042122, mgst3b (116042464), mgst3a (116045781), gsta.1 (116052883), gstt1a (116054157), 116055245, gstt2 (116058680), gstt1b (116060578), 116066936, 116066937; glutathione S-transferase kappa 1: 116049671; glutathione transferase: lancl1 (116044470).
- R-S-Glutathione => R-S-Cysteinylglycine + L-Glutamate. R-S-Glutathione + H2O <=> R-S-Cysteinylglycine + L-Glutamate (R03916, EC 2.3.2.2). Catalysed by gamma-glutamyltranspeptidase / glutathione hydrolase: 116039160, 116062053, 116065333; gamma-glutamyltranspeptidase / glutathione hydrolase / leukotriene-C4 hydrolase: ggt5b, ggt1b, ggt1a, ggt5a.
- R-S-Cysteinylglycine => S-Substituted L-cysteine + Glycine. R-S-Cysteinylglycine + H2O <=> S-Substituted L-cysteine + Glycine (R04951, EC 3.4.11.1, 3.4.11.2). Catalysed by leucyl aminopeptidase: zgc:152830; aminopeptidase N: anpeplb, 116048658, 116048659, 116057245, 116057257; cytosol aminopeptidase: lap3.
- S-Substituted L-cysteine + Acetyl-CoA => S-Substituted N-acetyl-L-cysteine. Acetyl-CoA + S-Substituted L-cysteine <=> CoA + S-Substituted N-acetyl-L-cysteine (R04950, EC 2.3.1.80). Catalysed by N-acetyltransferase 8: 116051432.
- Glutathione => Glutathione disulfide. Protein dithiol + Glutathione disulfide <=> Protein disulfide + 2 Glutathione (R03915, EC 1.8.4.2). Catalysed by protein-disulfide reductase (glutathione): txndc12.
- Glutathione <=> Cys-Gly + 5-Oxoproline (R11861, EC 4.3.2.7). Catalysed by glutathione-specific gamma-glutamylcyclotransferase: 116035854, chac2 (116061468), chac1 (116066027).
- Glutathione => Glutathione disulfide. 2 Glutathione + ROOH <=> Glutathione disulfide + H2O + ROH (R12578, EC 1.11.1.27). Catalysed by peroxiredoxin 6: 116045692, prdx6 (116058919).
- Spermidine => Spermine. S-Adenosylmethioninamine + Spermidine <=> 5'-Methylthioadenosine + Spermine (R02869, EC 2.5.1.22). Catalysed by spermine synthase: sms (116064798).
- Tryparedoxin => Tryparedoxin disulfide. 2'-Deoxyribonucleoside diphosphate + Tryparedoxin disulfide + H2O <=> Ribonucleoside diphosphate + Tryparedoxin (R08363, EC 1.17.4.1). Catalysed by ribonucleoside-diphosphate reductase subunit M1: 116047711, 116064736; ribonucleoside-diphosphate reductase subunit M2: rrm2b (116047421), 116061527, 116061541.
- Trypanothione => Trypanothione disulfide. 2'-Deoxyribonucleoside diphosphate + Trypanothione disulfide + H2O <=> Ribonucleoside diphosphate + Trypanothione (R08364, EC 1.17.4.1). Catalysed by ribonucleoside-diphosphate reductase subunit M1: 116047711, 116064736; ribonucleoside-diphosphate reductase subunit M2: rrm2b, 116061527, 116061541.
- NADP+ => NADPH. Isocitrate + NADP+ <=> 2-Oxoglutarate + CO2 + NADPH + H+ (R00267, EC 1.1.1.42). Catalysed by isocitrate dehydrogenase: idh2 (116038731), idh1 (116050683), 116060461.
- NADP+ => NADPH. 6-Phospho-D-gluconate + NADP+ <=> D-Ribulose 5-phosphate + CO2 + NADPH + H+ (R01528, EC 1.1.1.44). Catalysed by 6-phosphogluconate dehydrogenase: pgd (116040898).
- NADP+ => NADPH. beta-D-Glucose 6-phosphate + NADP+ <=> D-Glucono-1,5-lactone 6-phosphate + NADPH + H+ (R02736, EC 1.1.1.363, 1.1.1.49). Catalysed by glucose-6-phosphate 1-dehydrogenase: 116039333, g6pd (116062175).
- L-Ornithine => Putrescine. L-Ornithine <=> Putrescine + CO2 (R00670, EC 4.1.1.17). Catalysed by ornithine decarboxylase: 116053683.
- Putrescine => Spermidine. S-Adenosylmethioninamine + Putrescine <=> 5'-Methylthioadenosine + Spermidine (R01920, EC 2.5.1.16). Catalysed by spermidine synthase: srm (116041035).
- Cadaverine => Aminopropylcadaverine. S-Adenosylmethioninamine + Cadaverine <=> 5'-Methylthioadenosine + Aminopropylcadaverine (R08359, EC 2.5.1.16). Catalysed by spermidine synthase: srm.

The pathway described above: Glutathione metabolism - Sander lucioperca (pikeperch)
KEGG pathway sluc00480
Class: Metabolism > Metabolism of other amino acids

Modules complete in this genome:
- Glutathione biosynthesis, glutamate => glutathione (M00118)
